Cobalamin transport and metabolism - Geobacillus thermoleovorans KCTC 3570
KEGG pathway gtk04980
Organism: Geobacillus thermoleovorans KCTC 3570 (Prokaryotes > Bacteria > Bacilli > Geobacillus)
Genes are placed on KEGG's reference pathway by orthology. The organism may not use every step.
Class: Organismal Systems > Digestive system

Interactions and regulation (reference wiring, genes placed by orthology):
- GT3570_10750 [MMAB] activates Cob(II)alamin by binding.
- Cobamide coenzyme activates GT3570_11240 [MUT]/GT3570_11245 [MUT].
- Cobamide coenzyme binds GT3570_11235 [MMAA].
- GT3570_11235 [MMAA] binds GT3570_11240 [MUT]/GT3570_11245 [MUT].

Genes:
- GT3570_10750: cobalamin adenosyltransferase [K00798; EC 2.5.1.17]
- GT3570_11235: transporter [K07588; EC 3.6.5.-]
- GT3570_11240: methylmalonyl-CoA mutase [K01847; EC 5.4.99.2]
- GT3570_11245: methylmalonyl-CoA mutase [K01847; EC 5.4.99.2]
- GT3570_03440: methionine synthase [K00548; EC 2.1.1.13]
